Regulon: 676748216 targets
Species: Sisymbrium irio
Database: PlantRegMap
Method: promoter motif matches that lie in conserved elements or pass the FunTFBS conservation filter

Targets with a functional binding site (FunTFBS) (14):
676748116, 676728478, 676790132, 676774166, 676792666, 676732002, 676728624, 676726652, 676780942, 676778178, 676751316, 676791066, 676745814, 676744384

Targets with a motif in a conserved element (103):
676708808, 676709214, 676709964, 676710652, 676710896, 676711416, 676711952, 676712748, 676713672, 676713694, 676715020, 676715022, 676715106, 676715110, 676716638, 676718028, 676720786, 676720968, 676721218, 676721332, 676721874, 676722296, 676723578, 676723626, 676725074,
676727366, 676729274, 676729474, 676729558, 676729582, 676731078, 676733250, 676733346, 676733638, 676734632, 676735766, 676736816, 676737376, 676737766, 676739546, 676739558, 676740084, 676740340, 676741588, 676742820, 676743388, 676743444, 676745896, 676746404, 676747020,
676747038, 676747124, 676747192, 676748304, 676748548, 676748838, 676749284, 676749286, 676750066, 676750574, 676750726, 676752364, 676752512, 676753026, 676753372, 676755288, 676756244, 676756248, 676756754, 676757042, 676757356, 676758098, 676758438, 676758506, 676759844,
676760260, 676760362, 676760742, 676761290, 676761380, 676765358, 676766232, 676774540, 676774582, 676775610, 676776910, 676777988, 676779300, 676779838, 676781354, 676782160, 676783746, 676786380, 676787900, 676788212, 676789136, 676789314, 676789394, 676790164, 676791444,
676791446, 676792400, 676793388
